# Benzoate degradation - Parabacteroides sp. CT06
KEGG pathway parc00362
Organism: Parabacteroides sp. CT06 (Prokaryotes > Bacteria > Bacteroidota > Parabacteroides)
The steps and any description are KEGG's general ones. This genome's genes are matched to them by orthology.
Class: Metabolism > Xenobiotics biodegradation and metabolism

[Reactions]
2-Carboxy-2,5-dihydro-5-oxofuran-2-acetate <=> 2-Oxo-2,3-dihydrofuran-5-acetate. 2-Carboxy-2,5-dihydro-5-oxofuran-2-acetate <=> 2-Oxo-2,3-dihydrofuran-5-acetate + CO2 (R03470, EC 4.1.1.44). Catalysed by 4-carboxymuconolactone decarboxylase: CI960_07510.
Glutaconyl-1-CoA => Crotonoyl-CoA. Glutaconyl-1-CoA <=> Crotonoyl-CoA + CO2 (R03028, EC 1.3.8.6, 7.2.4.5). Catalysed by carboxybiotin decarboxylase: CI960_19650, CI960_03915; glutaconyl-CoA/methylmalonyl-CoA decarboxylase subunit gamma: CI960_03920.
